IMP biosynthesis via salvage pathway in Lapidilactobacillus dextrinicus DSM 20335

Class: Purine metabolism. Proteins placed by automatic annotation (unreviewed entries).

Sub-pathway: IMP from hypoxanthine
Step 1 of 1: hypoxanthine phosphoribosyltransferase (EC 2.4.2.8). Genes: FC84_GL000454 (A0A0R2BJR7)
  GMP + diphosphate = guanine + 5-phospho-alpha-D-ribose 1-diphosphate [RHEA:25424]
  IMP + diphosphate = hypoxanthine + 5-phospho-alpha-D-ribose 1-diphosphate [RHEA:17973]
